One subsystem of Corynebacterium-Pseudopelargi (paromita98/RECONSTRUCTION-OF-GENOME-SCALE-METABOLIC-MODEL), a genome-scale metabolic model of Corynebacterium pseudopelargi: 5 reactions and 3 genes.

- 4 H+ + UroporphyrinogenIII -> 4 CO2 + CoproporphyrinogenIII in the cytosol. Uroporphyrinogen-III carboxy-lyase (EC 4.1.1.37), encoded by NZ_CP033898_1_2106924_2105902.
- 2 H+ + O2 + CoproporphyrinogenIII -> 2 H2O + 2 CO2 + ProtoporphyrinogenIX in the cytosol. Coproporphyrinogen:oxygen oxidoreductase(decarboxylating) (EC 1.3.3.3), no gene assigned.
- 2 H+ + 2 O2 + CoproporphyrinogenIII -> 2 CO2 + 2 H2O2 + ProtoporphyrinogenIX in the cytosol. coproporphyrinogen oxidase (EC 1.3.3.3), no gene assigned.
- H2O + ATP + Mg + Protoporphyrin <-> Phosphate + 3 H+ + ADP + Mg-protoporphyrin IX in the cytosol. Magnesium-protoporphyrin IX chelatase (EC 6.6.1.1), encoded by NZ_CP033898_1_1225836_1229435 and NZ_CP033898_1_937675_938526.
- 4 H+ + UroporphyrinogenI -> 4 CO2 + CoproporphyrinogenI in the cytosol. Uroporphyrinogen I carboxy-lyase (EC 4.1.1.37), encoded by NZ_CP033898_1_2106924_2105902.

Subsystem: 3,8-divinyl-chlorophyllide a biosynthesis III (aerobic, light independent)